DNA replication in Chryseobacterium antibioticum

Class: Genetic information processing. Proteins placed by automatic annotation (unreviewed entries).

Other members. Genes: HHL23_11615 (A0A7Y0AN84)
